Glyoxylate cycle in Tremella mesenterica

Class: Carbohydrate metabolism. Proteins placed by automatic annotation (unreviewed entries).

Sub-pathway: (S)-malate from isocitrate
Step 2 of 2: malate synthase (EC 2.3.3.9). Genes: M231_04333 (A0A4Q1BKZ7)
  glyoxylate + acetyl-CoA + H2O = (S)-malate + CoA + H(+) [RHEA:18181]
